L-glutamate biosynthesis IV

Organism: Solanum pennellii
Source: SpennelliiCyc enzyme list, placed on PMN pathways by enzyme name (computationally predicted pathway/genome database)

Reactions in order:
1. L-glutamine + 2-oxoglutarate + NADH + H+ => 2 L-glutamate + NAD+ (EC 1.4.1.14; GLUTAMATE-SYNTHASE-NADH-RXN)
   enzyme: glutamate synthase, encoded by Sopen03g023210, Sopen01g005570

Genes (2): Sopen03g023210, Sopen01g005570

Identifier: GLUGLNSYN-PWY
Synonyms: L-glutamate biosynthesis from L-glutamine
Pathway class: L-glutamate Biosynthesis
Part of: ammonia assimilation cycle I
Linked pathways: L-glutamine -> L-glutamine biosynthesis I
Evidence in the reference record: author statement, computational

Summary (from the reference record of this pathway):
Glutamate synthase (glutamine-oxoglutarate aminotransferase, GOGAT) is an important enzyme involved in ammonia (nitrogen) assimilation. Arabidopsis, like many other plants, has both NADH-dependent and Ferredoxin-dependent GOGAT (Fd-GOGAT). The ferredoxin-dependent GOGAT is the predominant form found in Arabidopsis (glutamate biosynthesis V).
